Organism: Leptospira kirschneri str. 200802841. Proteins placed by automatic annotation (unreviewed entries).

Sub-pathway: N(2)-acetyl-L-ornithine from L-glutamate
Step 1 of 4: amino-acid N-acetyltransferase (EC 2.3.1.1); glutamate N-acetyltransferase (EC 2.3.1.35). Genes: argJ (LEP1GSC131_4206, A0A828Y991)
  L-glutamate + acetyl-CoA = N-acetyl-L-glutamate + CoA + H(+) [RHEA:24292]
  N(2)-acetyl-L-ornithine + L-glutamate = N-acetyl-L-glutamate + L-ornithine [RHEA:15349]
Step 2 of 4: acetylglutamate kinase (EC 2.7.2.8). Genes: argB (LEP1GSC131_3180, A0A828Y8U6)
  N-acetyl-L-glutamate + ATP = N-acetyl-L-glutamyl 5-phosphate + ADP [RHEA:14629]
Step 3 of 4: N-acetyl-gamma-glutamyl-phosphate reductase (EC 1.2.1.38). Genes: argC (LEP1GSC131_2379, A0A828Y729)
  N-acetyl-L-glutamate 5-semialdehyde + phosphate + NADP(+) = N-acetyl-L-glutamyl 5-phosphate + NADPH + H(+) [RHEA:21588]
Step 4 of 4: acetylornithine transaminase (EC 2.6.1.11). Genes: argD (LEP1GSC131_2355, A0A828Y6I6)
  N(2)-acetyl-L-ornithine + 2-oxoglutarate = N-acetyl-L-glutamate 5-semialdehyde + L-glutamate [RHEA:18049]

Sub-pathway: carbamoyl phosphate from bicarbonate
Step 1 of 1: carbamoyl-phosphate synthase (glutamine-hydrolyzing) (EC 6.3.5.5). Genes: carA (LEP1GSC131_0810, A0A828XTW6)
  hydrogencarbonate + L-glutamine + 2 ATP + H2O = carbamoyl phosphate + L-glutamate + 2 ADP + phosphate + 2 H(+) [RHEA:18633]
  L-glutamine + H2O = L-glutamate + NH4(+) [RHEA:15889]
Step 1 of 1: carbamoyl-phosphate synthase (glutamine-hydrolyzing) (EC 6.3.5.5); carbamoyl-phosphate synthase (ammonia) (EC 6.3.4.16). Genes: carB (LEP1GSC131_1652, A0A828Y2E0)
  hydrogencarbonate + L-glutamine + 2 ATP + H2O = carbamoyl phosphate + L-glutamate + 2 ADP + phosphate + 2 H(+) [RHEA:18633]
  hydrogencarbonate + NH4(+) + 2 ATP = carbamoyl phosphate + 2 ADP + phosphate + 2 H(+) [RHEA:18029]

Sub-pathway: L-arginine from L-ornithine and carbamoyl phosphate
Step 2 of 3: argininosuccinate synthase (EC 6.3.4.5). Genes: argG (LEP1GSC131_4149, A0A828XWP5)
  L-citrulline + L-aspartate + ATP = 2-(N(omega)-L-arginino)succinate + AMP + diphosphate + H(+) [RHEA:10932]
Step 3 of 3: argininosuccinate lyase (EC 4.3.2.1). Genes: argH (LEP1GSC131_2279, A0A828Y0Z8)
  2-(N(omega)-L-arginino)succinate = fumarate + L-arginine [RHEA:24020]

Pathway: L-arginine biosynthesis (amino-acid biosynthesis) in Leptospira kirschneri str. 200802841.
